Organism: Burkholderia mallei ATCC 23344. Proteins placed by automatic annotation (unreviewed entries).

Member: aconitate hydratase (EC 4.2.1.3); 2-methylcitrate dehydratase (EC 4.2.1.79). Genes: prpD (BMAA1754, A0A0H2WAY3)
  citrate = D-threo-isocitrate [RHEA:10336]
  (2S,3S)-2-methylcitrate = 2-methyl-cis-aconitate + H2O [RHEA:17725]
Member: methylisocitrate lyase (EC 4.1.3.30). Genes: prpB (BMAA1870, A0A0H2WAR7)
  (2S,3R)-3-hydroxybutane-1,2,3-tricarboxylate = pyruvate + succinate [RHEA:16809]

Pathway: propanoate degradation (organic acid metabolism) in Burkholderia mallei ATCC 23344.
